Mycolic acid biosynthesis in Micromonospora humi

Class: Lipid metabolism. Proteins placed by automatic annotation (unreviewed entries).

Member: enoyl-[acyl-carrier-protein] reductase (NADH) (EC 1.3.1.9). Genes: GA0070213_110195 (A0A1C5JF22)
  a 2,3-saturated acyl-[ACP] + NAD(+) = a (2E)-enoyl-[ACP] + NADH + H(+) [RHEA:10240]
